Glyoxylate and dicarboxylate metabolism in Kineothrix alysoides
Subsystem of Clostridium_sp__KNHs209_SEED_model (LuisSoares/MMinte), a genome-scale metabolic model of Kineothrix alysoides. It holds 7 reactions and 11 genes.
The model file names no subsystems; reactions are grouped by the subsystem or pathway that their identifiers have in BiGG, VMH, KEGG or MetaCyc, so a group may be only a fragment of its pathway.

reaction | equation | compartment | EC | gene rule | PMID
(3R)-3-Hydroxybutanoyl-CoA hydro-lyase | (R)-3-Hydroxybutanoyl-CoA <-> H2O + Crotonyl-CoA | cytosol_0 | 4.2.1.55 | fig|1469948.3.peg.2241 | -
R tartrate hydro lyase oxaloacetate forming | Tartrate -> H2O + Oxaloacetate | cytosol_0 | 4.2.1.32 | fig|1469948.3.peg.3066 or fig|1469948.3.peg.3067 | -
hydrogen-peroxide:hydrogen-peroxide oxidoreductase | 2 H2O2 -> 2 H2O + O2 | cytosol_0 | 1.11.1.21, 1.11.1.6 | (fig|1469948.3.peg.1119 or fig|1469948.3.peg.445) or (fig|1469948.3.peg.1119 or fig|1469948.3.peg.445) | -
Oxalate:CoA ligase (AMP-forming) | ATP + CoA + Oxalate <-> PPi + AMP + Oxalyl-CoA | cytosol_0 | 6.2.1.8 | fig|1469948.3.peg.2084 | -
glycine synthase | NAD + Glycine + Tetrahydrofolate <-> NADH + CO2 + NH3 + 5-10-Methylenetetrahydrofolate | cytosol_0 | 1.4.4.2, 1.8.1.4, 2.1.2.10 | fig|1469948.3.peg.1963 | -
4 hydroxy 2 oxoglutarate glyoxylate lyase pyruvate forming | 4-Hydroxy-2-oxoglutarate <-> Pyruvate + Glyoxalate | cytosol_0 | 4.1.3.16, 4.1.3.42 | ((fig|1469948.3.peg.3287 or fig|1469948.3.peg.1670) and (fig|1469948.3.peg.3287 or fig|1469948.3.peg.1670)) or (fig|1469948.3.peg.3287 or fig|1469948.3.peg.1670) | -
2-Phosphoglycolate phosphohydrolase | H2O + 2-Phosphoglycolate -> Phosphate + Glycolate | cytosol_0 | 3.1.3.18 | fig|1469948.3.peg.804 or fig|1469948.3.peg.157 | -